Nitrate reduction (assimilation) in Vibrio hepatarius

Class: Nitrogen metabolism. Proteins placed by automatic annotation (unreviewed entries).

Member: nitrite reductase (cytochrome; ammonia-forming) (EC 1.7.2.2). Genes: nrfA (AKJ31_12870, A0A0M0HY96)
  6 Fe(III)-[cytochrome c] + NH4(+) + 2 H2O = 6 Fe(II)-[cytochrome c] + nitrite + 8 H(+) [RHEA:13089]
Other members. Genes: AKJ31_18540 (A0A0M0HVK3), AKJ31_12120 (A0A0M0I0K5)
